# Acarbose and validamycin biosynthesis - Paracoccus homiensis
KEGG pathway phoi00525
Organism: Paracoccus homiensis (Prokaryotes > Bacteria > Alphaproteobacteria > Paracoccus)
Genes are placed on KEGG's reference pathway by orthology. The organism may not use every step.
Only part of this genome's gene assignments is listed here.
Class: Metabolism > Biosynthesis of other secondary metabolites

## Reactions
  dTDP-glucose => dTDP-4-oxo-6-deoxy-D-glucose. dTDP-glucose <=> dTDP-4-oxo-6-deoxy-D-glucose + H2O (R06513, EC 4.2.1.46). Catalysed by dTDP-glucose 4,6-dehydratase: rfbB (ACLISE_00730).
